Nicotinate and nicotinamide metabolism in unclassified Ruminococcaceae (metagenomic species pangenome msp_0664)
Subsystem of Gut microbiome atlas model msp_0664, a genome-scale metabolic model of unclassified Ruminococcaceae (metagenomic species pangenome msp_0664). It holds 12 reactions.
The model file names no subsystems; reactions are grouped by the subsystem or pathway that their identifiers have in BiGG, VMH, KEGG or MetaCyc, so a group may be only a fragment of its pathway.

reaction | equation | compartment | EC | gene rule | PMID
NAD+ phosphohydrolase | H2O + NAD -> AMP + Nicotinamide ribonucleotide | cytosol | 3.6.1.22, 3.6.1.9 | - | -
ATP:nicotinamide-nucleotide adenylyltransferase | ATP + Nicotinamide ribonucleotide <-> NAD + PPi | cytosol | 2.7.7.1, 2.7.7.18 | - | -
Nicotinamide-D-ribonucleotide amidohydrolase | H2O + Nicotinamide ribonucleotide -> NH3 + Nicotinate ribonucleotide | cytosol | 3.5.1.42 | - | -
Nicotinate D-ribonucleotide:pyrophosphate phosphoribosyltransferase | PPi + Nicotinate ribonucleotide <-> H+ + PRPP + Niacin | cytosol | 2.4.2.11 | - | -
Nicotinate-nucleotide:pyrophosphate phosphoribosyltransferase | CO2 + PPi + Nicotinate ribonucleotide <-> 2 H+ + PRPP + Quinolinate | cytosol | 2.4.2.19 | - | -
ATP:nicotinamide-nucleotide adenylyltransferase | ATP + Nicotinate ribonucleotide <-> PPi + Deamido-NAD | cytosol | 2.7.7.1, 2.7.7.18 | - | -
Deamino-NAD+:ammonia ligase (AMP-forming) | ATP + NH3 + Deamido-NAD -> NAD + PPi + AMP | cytosol | 6.3.1.5 | - | -
Deamino-NAD+ nucleotidohydrolase | H2O + Deamido-NAD -> AMP + Nicotinate ribonucleotide | cytosol | 3.6.1.9, 3.6.1.22 | - | -
ATP:NAD+ 2'-phosphotransferase | ATP + NAD -> NADP + ADP | cytosol | 2.7.1.23 | - | -
L-aspartate oxidase | O2 + L-Aspartate -> H2O2 + H+ + Iminoaspartate | cytosol | 1.4.3.16 | - | -
quinolinate synthase | Glycerone-phosphate + Iminoaspartate -> 2 H2O + Phosphate + H+ + Quinolinate | cytosol | 2.5.1.72 | - | -
Nicotinamide amidohydrolase | H2O + Nicotinamide -> NH3 + Niacin | cytosol | 3.5.1.19 | - | -